# Protein translocation > chloroplast > inner envelope TIC translocation system > co-chaperone (Tic40)

Organism: Manihot esculenta
Source: MapMan bin assignment (MapMan store resource 540)

Genes assigned to this bin (1):
- LOC110609273 (protein TIC 40, chloroplastic)

Identifier: 23.1.3.3
Parent bin: Protein translocation > chloroplast > inner envelope TIC translocation system
